Protein lipoylation via endogenous pathway in Aquicoccus porphyridii

Class: Protein modification. Proteins placed by automatic annotation (unreviewed entries).

Sub-pathway: protein N(6)-(lipoyl)lysine from octanoyl-[acyl-carrier-protein]
Step 1 of 2: lipoyl(octanoyl) transferase (EC 2.3.1.181). Genes: lipB (FLO80_10035, A0A5A9ZFR9)
  octanoyl-[ACP] + L-lysyl-[protein] = N(6)-octanoyl-L-lysyl-[protein] + holo-[ACP] + H(+) [RHEA:17665]
Step 2 of 2: lipoyl synthase (EC 2.8.1.8). Genes: lipA (FLO80_01905, A0A5A9ZUF4)
  [[Fe-S] cluster scaffold protein carrying a second [4Fe-4S](2+) cluster] + N(6)-octanoyl-L-lysyl-[protein] + 2 oxidized [2Fe-2S]-[ferredoxin] + 2 S-adenosyl-L-methionine + 4 H(+) = [[Fe-S] cluster scaffold protein] + N(6)-[(R)-dihydrolipoyl]-L-lysyl-[protein] + 4 Fe(3+) + 2 hydrogen sulfide + 2 5'-deoxyadenosine + 2 L-methionine + 2 reduced [2Fe-2S]-[ferredoxin] [RHEA:16585]
